Organism: Allocoprococcus comes. Proteins placed by automatic annotation (unreviewed entries).

Member: glycerol-3-phosphate dehydrogenase [NAD(P)(+)] (EC 1.1.1.94); glycerol-3-phosphate dehydrogenase (NAD(+)) (EC 1.1.1.8). Genes: gpsA (DWX03_00320, A0A412QPF3)
  sn-glycerol 3-phosphate + NAD(+) = dihydroxyacetone phosphate + NADH + H(+) [RHEA:11092]
  sn-glycerol 3-phosphate + NADP(+) = dihydroxyacetone phosphate + NADPH + H(+) [RHEA:11096]

Pathway: glycerophospholipid metabolism (membrane lipid metabolism) in Allocoprococcus comes.
